# Pyruvate metabolism - Carbonicoccus niuqiaonis
KEGG pathway cnu00620
Organism: Carbonicoccus niuqiaonis (Prokaryotes > Bacteria > Actinomycetota > Carbonicoccus)
Projected from a reference pathway through KEGG orthologs, so not all of it need apply to this organism.
Only part of this genome's gene assignments is listed here.
Class: Metabolism > Carbohydrate metabolism

## Reactions
* Acetate <=> Acetyl adenylate. ATP + Acetate <=> Diphosphate + Acetyl adenylate (R00316, EC 6.2.1.1). Catalysed by acetyl-CoA synthetase: acs (ACQBAU_02300).
* Acetyl adenylate <=> Acetyl-CoA. Acetyl adenylate + CoA <=> AMP + Acetyl-CoA (R00236, EC 6.2.1.1). Catalysed by acetyl-CoA synthetase: acs.
